Gut microbiome atlas model msp_1172: Pentose and glucuronate interconversions
Organism: unclassified Christensenellaceae-Catabacteriaceae (metagenomic species pangenome msp_1172)
11 reactions.
The model file names no subsystems; reactions are grouped by the subsystem or pathway that their identifiers have in BiGG, VMH, KEGG or MetaCyc, so a group may be only a fragment of its pathway.

reaction | equation | compartment | EC | gene rule | PMID
rxn00213: UTP:alpha-D-glucose-1-phosphate uridylyltransferase | UTP + Glucose-1-phosphate ⇌ PPi + UDP-glucose | cytosol | 2.7.7.9 | - | -
rxn01124: 2-Dehydro-3-deoxy-D-gluconate:NAD+ 5-oxidoreductase | NADH + H+ + 2,5-Diketo-3-deoxy-D-gluconate → NAD + 2-keto-3-deoxygluconate | cytosol | 1.1.1.125, 1.1.1.127 | - | -
rxn01199: ATP:D-xylulose 5-phosphotransferase | ATP + D-Lyxulose → ADP + D-Xylulose5-phosphate | cytosol | 2.7.1.17 | - | -
rxn04082: L-ribulose-5-phosphate 4-epimerase | L-ribulose-5-phosphate ⇌ D-Xylulose5-phosphate | cytosol | 5.1.3.4 | - | -
rxn01292: L-Arabinose ketol-isomerase | L-Arabinose ⇌ L-Ribulose | cytosol | 5.3.1.4 | - | -
rxn01763: ATP:L-ribulose 5-phosphotransferase | ATP + L-Ribulose → ADP + L-ribulose-5-phosphate | cytosol | 2.7.1.16 | - | -
rxn01386: D-Lyxose ketol-isomerase | D-Lyxulose ⇌ D-Lyxose | cytosol | 5.3.1.15 | - | -
rxn01390: ATP:L-rhamnulose 1-phosphotransferase | ATP + L-Lyxulose ⇌ ADP + L-Xylulose 1-phosphate | cytosol | 2.7.1.5 | - | -
rxn04941: D-arabinitol:NADP+ oxidoreductase | NADPH + H+ + D-Lyxulose → NADP + D-Lyxitol | cytosol | 1.1.1.287 | - | -
rxn04942: D-arabinitol:NADP+ oxidoreductase | NADP + D-Lyxitol ⇌ NADPH + H+ + D-Ribulose | cytosol | 1.1.1.287 | - | -
rxn01114: ATP:D-ribulose 5-phosphotransferase | ATP + D-Ribulose → ADP + D-Ribulose5-phosphate | cytosol | 2.7.1.16, 2.7.1.47 | - | -